# Biosynthesis of various plant secondary metabolites - Acetivibrio saccincola
KEGG pathway hsc00999
Organism: Acetivibrio saccincola (Prokaryotes > Bacteria > Clostridia > Acetivibrio)
Projected from a reference pathway through KEGG orthologs, so not all of it need apply to this organism.
Class: Metabolism > Biosynthesis of other secondary metabolites

Reactions:
L-Methionine => S-Adenosyl-L-methionine. Orthophosphate + Diphosphate + S-Adenosyl-L-methionine <=> ATP + L-Methionine + H2O (R00177, EC 2.5.1.6). Catalysed by S-adenosylmethionine synthetase: metK (HVS_01365).
cis-beta-D-Glucosyl-2-hydroxycinnamate => cis-2-Hydroxycinnamate. cis-beta-D-Glucosyl-2-hydroxycinnamate + H2O <=> cis-2-Hydroxycinnamate + D-Glucose (R04998, EC 3.2.1.21). Catalysed by beta-glucosidase: bglX (HVS_12415), xyl3A (HVS_02400); beta-glucosidase: bglA (HVS_11535).
